MapMan bin: Phytohormone action > salicylic acid > conjugation and degradation > 4-substituted benzoates-glutamate ligase
Species: Brassica rapa
Database: MapMan bin assignment (PLAZA 5.0)
Identifier: 11.8.3.2
Parent bin: Phytohormone action > salicylic acid > conjugation and degradation

Genes assigned to this bin (3):
- BraA02t05158Z
- BraA03t09931Z
- BraA10t44551Z
